Pathway: Vancomycin resistance - Bartonella elizabethae
KEGG pathway bez01502
Organism: Bartonella elizabethae (Prokaryotes > Bacteria > Alphaproteobacteria > Bartonella)
The steps and any description are KEGG's general ones. This genome's genes are matched to them by orthology.
Class: Human Diseases > Drug resistance: antimicrobial

Genes
* ddlB (NCTC12898_01027): D-alanine--D-alanine ligase B [K01921; EC 6.3.2.4]
* alr1 (NCTC12898_01150): Alanine racemase 1 [K01775; EC 5.1.1.1]
* murF (NCTC12898_01034): UDP-N-acetylmuramoyl-tripeptide--D-alanyl-D-alanine ligase [K01929; EC 6.3.2.10]
* mraY (NCTC12898_01033): Phospho-N-acetylmuramoyl-pentapeptide-transferase [K01000; EC 2.7.8.13]
* murG (NCTC12898_01030): UDP-N-acetylglucosamine--N-acetylmuramyl-(pentapeptide) pyrophosphoryl-undecaprenol N-acetylglucosamine transferase [K02563; EC 2.4.1.227]
